Purine metabolism - Phocoena sinus (vaquita)
KEGG pathway psiu00230
Organism: Phocoena sinus (vaquita) (Eukaryotes > Animals > Mammals > Artiodactyla)
Genes are placed on KEGG's reference pathway by orthology. The organism may not use every step.
Class: Metabolism > Nucleotide metabolism

## De novo purine biosynthesis, PRPP + glutamine => IMP (module M00048, complete in this genome)
Step 1: 5-Phospho-alpha-D-ribose 1-diphosphate + L-Glutamine => 5-Phosphoribosylamine. 5-Phosphoribosylamine + Diphosphate + L-Glutamate <=> L-Glutamine + 5-Phospho-alpha-D-ribose 1-diphosphate + H2O (R01072, EC 2.4.2.14). Catalysed by amidophosphoribosyltransferase: PPAT (116754770), 116749417.
Step 2: 5-Phosphoribosylamine => 5'-Phosphoribosylglycinamide. ATP + 5-Phosphoribosylamine + Glycine <=> ADP + Orthophosphate + 5'-Phosphoribosylglycinamide (R04144, EC 6.3.4.13). Catalysed by phosphoribosylamine--glycine ligase / phosphoribosylglycinamide formyltransferase / phosphoribosylformylglycinamidine cyclo-ligase: GART (116753349).
Step 3: 5'-Phosphoribosylglycinamide => 5'-Phosphoribosyl-N-formylglycinamide. 10-Formyltetrahydrofolate + 5'-Phosphoribosylglycinamide <=> Tetrahydrofolate + 5'-Phosphoribosyl-N-formylglycinamide (R04325, EC 2.1.2.2). Catalysed by phosphoribosylamine--glycine ligase / phosphoribosylglycinamide formyltransferase / phosphoribosylformylglycinamidine cyclo-ligase: GART.
Step 4: 5'-Phosphoribosyl-N-formylglycinamide => 2-(Formamido)-N1-(5'-phosphoribosyl)acetamidine. ATP + 5'-Phosphoribosyl-N-formylglycinamide + L-Glutamine + H2O <=> ADP + Orthophosphate + 2-(Formamido)-N1-(5'-phosphoribosyl)acetamidine + L-Glutamate (R04463, EC 6.3.5.3). Catalysed by phosphoribosylformylglycinamidine synthase: PFAS (116746284).
Step 5: 2-(Formamido)-N1-(5'-phosphoribosyl)acetamidine => Aminoimidazole ribotide. ATP + 2-(Formamido)-N1-(5'-phosphoribosyl)acetamidine <=> ADP + Orthophosphate + Aminoimidazole ribotide (R04208, EC 6.3.3.1). Catalysed by phosphoribosylamine--glycine ligase / phosphoribosylglycinamide formyltransferase / phosphoribosylformylglycinamidine cyclo-ligase: GART.
Step 6: Aminoimidazole ribotide => 5-Carboxyamino-1-(5-phospho-D-ribosyl)imidazole. Reaction R07404. No gene is listed for this step.
Step 7: 5-Carboxyamino-1-(5-phospho-D-ribosyl)imidazole <=> 1-(5-Phospho-D-ribosyl)-5-amino-4-imidazolecarboxylate. Reaction R07405. No gene is listed for this step.
* Alternative to steps 6-7: Aminoimidazole ribotide <=> 1-(5-Phospho-D-ribosyl)-5-amino-4-imidazolecarboxylate. 1-(5-Phospho-D-ribosyl)-5-amino-4-imidazolecarboxylate <=> Aminoimidazole ribotide + CO2 (R04209, EC 4.1.1.21). Catalysed by phosphoribosylaminoimidazole carboxylase / phosphoribosylaminoimidazole-succinocarboxamide synthase: PAICS (116754769).
Step 8: 1-(5-Phospho-D-ribosyl)-5-amino-4-imidazolecarboxylate <=> 1-(5'-Phosphoribosyl)-5-amino-4-(N-succinocarboxamide)-imidazole. ATP + 1-(5-Phospho-D-ribosyl)-5-amino-4-imidazolecarboxylate + L-Aspartate <=> ADP + Orthophosphate + 1-(5'-Phosphoribosyl)-5-amino-4-(N-succinocarboxamide)-imidazole (R04591, EC 6.3.2.6). Catalysed by phosphoribosylaminoimidazole carboxylase / phosphoribosylaminoimidazole-succinocarboxamide synthase: PAICS.
Step 9: 1-(5'-Phosphoribosyl)-5-amino-4-(N-succinocarboxamide)-imidazole <=> 1-(5'-Phosphoribosyl)-5-amino-4-imidazolecarboxamide. 1-(5'-Phosphoribosyl)-5-amino-4-(N-succinocarboxamide)-imidazole <=> Fumarate + 1-(5'-Phosphoribosyl)-5-amino-4-imidazolecarboxamide (R04559, EC 4.3.2.2). Catalysed by adenylosuccinate lyase: ADSL (116760225).
Step 10: 1-(5'-Phosphoribosyl)-5-amino-4-imidazolecarboxamide => 1-(5'-Phosphoribosyl)-5-formamido-4-imidazolecarboxamide. 10-Formyltetrahydrofolate + 1-(5'-Phosphoribosyl)-5-amino-4-imidazolecarboxamide <=> Tetrahydrofolate + 1-(5'-Phosphoribosyl)-5-formamido-4-imidazolecarboxamide (R04560, EC 2.1.2.3). Catalysed by phosphoribosylaminoimidazolecarboxamide formyltransferase / IMP cyclohydrolase: ATIC (116757062).
Step 11: 1-(5'-Phosphoribosyl)-5-formamido-4-imidazolecarboxamide <=> IMP. IMP + H2O <=> 1-(5'-Phosphoribosyl)-5-formamido-4-imidazolecarboxamide (R01127, EC 3.5.4.10). Catalysed by phosphoribosylaminoimidazolecarboxamide formyltransferase / IMP cyclohydrolase: ATIC.

## Adenine ribonucleotide degradation, AMP => Urate (module M00958, complete in this genome)
Step 1: AMP => IMP. AMP + H2O <=> IMP + Ammonia (R00181, EC 3.5.4.6). Catalysed by AMP deaminase: AMPD2 (116755372), AMPD3 (116757436), AMPD1 (116757790).
Step 2: IMP => Inosine. IMP + H2O <=> Inosine + Orthophosphate (R01126, EC 3.1.3.5). Catalysed by 5'-nucleotidase: NT5M (116746369), NT5C1A (116763930), NT5C1B (116764665), NT5C2 (116741554), NT5C (116745145), NT5DC4 (116764058); 5'-nucleotidase: NT5E (116763766).
Step 3: From the substrate of step 1: AMP => Adenosine. AMP + H2O <=> Adenosine + Orthophosphate (R00183, EC 3.1.3.5). Catalysed by 5'-nucleotidase: NT5M, NT5C1A, NT5C1B, NT5C2, NT5C, NT5DC4; 5'-nucleotidase: NT5E.
Step 4: Adenosine => Inosine. Adenosine + H2O <=> Inosine + Ammonia (R01560, EC 3.5.4.4). Catalysed by adenosine deaminase: ADA (116739751); purine-nucleoside/S-methyl-5'-thioadenosine phosphorylase / adenosine deaminase: LACC1 (116743225); adenosine deaminase CECR1: ADA2 (116760802).
Step 5: Inosine <=> Hypoxanthine. Inosine + Orthophosphate <=> Hypoxanthine + alpha-D-Ribose 1-phosphate (R01863, EC 2.4.2.1). Catalysed by purine-nucleoside phosphorylase: PNP (116749555); purine-nucleoside/S-methyl-5'-thioadenosine phosphorylase / adenosine deaminase: LACC1.
Step 6: Hypoxanthine => Xanthine. Hypoxanthine + NAD+ + H2O <=> Xanthine + NADH + H+ (R01768, EC 1.17.1.4). Catalysed by xanthine dehydrogenase/oxidase: XDH (116763997). Alternatively: Hypoxanthine + Oxygen + H2O <=> Xanthine + Hydrogen peroxide (R01769, EC 1.17.3.2). Catalysed by xanthine dehydrogenase/oxidase: XDH.
Step 7: Xanthine => Urate. Xanthine + NAD+ + H2O <=> Urate + NADH + H+ (R02103, EC 1.17.1.4). Catalysed by xanthine dehydrogenase/oxidase: XDH. Alternatively: Xanthine + H2O + Oxygen <=> Urate + Hydrogen peroxide (R02107, EC 1.17.3.2). Catalysed by xanthine dehydrogenase/oxidase: XDH.

## Adenine ribonucleotide biosynthesis, IMP => ADP,ATP (module M00049, complete in this genome)
Step 1: IMP => N6-(1,2-Dicarboxyethyl)-AMP. GTP + IMP + L-Aspartate <=> GDP + Orthophosphate + N6-(1,2-Dicarboxyethyl)-AMP (R01135, EC 6.3.4.4). Catalysed by adenylosuccinate synthase: ADSS1 (116749441), ADSS2 (116756477).
Step 2: N6-(1,2-Dicarboxyethyl)-AMP => AMP. N6-(1,2-Dicarboxyethyl)-AMP <=> Fumarate + AMP (R01083, EC 4.3.2.2). Catalysed by adenylosuccinate lyase: ADSL.
Step 3: AMP <=> ADP. ATP + AMP <=> 2 ADP (R00127, EC 2.7.4.3). Catalysed by adenylate kinase: AK8 (116755503), 116748937, AK7 (116749094), AK1 (116756081), AK4 (116762875), AK2 (116756948), 116750611, AK5 (116752302); adenylate kinase: 116755779, AK6 (116750959); adenylate/nucleoside-diphosphate kinase: AK9 (116763757). Alternatively: Nucleoside triphosphate + AMP <=> NDP + ADP (R00333, EC 2.7.4.10). Catalysed by nucleoside-triphosphate--adenylate kinase: AK3 (116755210).
Step 4: ADP <=> ATP. ATP + NDP <=> ADP + Nucleoside triphosphate (R00331, EC 2.7.4.6). Catalysed by nucleoside-diphosphate kinase: NME2 (116745718), 116745719, NME7 (116753461), NME6 (116762908), NME4 (116740310), NME3 (116740919); adenylate/nucleoside-diphosphate kinase: AK9.

## Guanine ribonucleotide biosynthesis, IMP => GDP,GTP (module M00050, complete in this genome)
Step 1: IMP => Xanthosine 5'-phosphate. IMP + NAD+ + H2O <=> Xanthosine 5'-phosphate + NADH + H+ (R01130, EC 1.1.1.205). Catalysed by IMP dehydrogenase: IMPDH2 (116761910), 116749208, 116752655, IMPDH1 (116759542).
Step 2: Xanthosine 5'-phosphate => GMP. ATP + Xanthosine 5'-phosphate + Ammonia <=> AMP + Diphosphate + GMP (R01230, EC 6.3.5.2). Catalysed by GMP synthase (glutamine-hydrolysing): GMPS (116753440), 116762160. Alternatively: ATP + Xanthosine 5'-phosphate + L-Glutamine + H2O <=> AMP + Diphosphate + GMP + L-Glutamate (R01231, EC 6.3.5.2). Catalysed by GMP synthase (glutamine-hydrolysing): GMPS, 116762160.
Step 3: GMP <=> GDP. ATP + GMP <=> ADP + GDP (R00332, EC 2.7.4.8). Catalysed by guanylate kinase: 116738984.
Step 4: GDP <=> GTP. ATP + GDP <=> ADP + GTP (R00330, EC 2.7.4.6). Catalysed by nucleoside-diphosphate kinase: NME2, 116745719, NME7, NME6, NME4, NME3; adenylate/nucleoside-diphosphate kinase: AK9.

## Guanine ribonucleotide degradation, GMP => Urate (module M00959, complete in this genome)
Step 1: GMP => Guanosine. GMP + H2O <=> Guanosine + Orthophosphate (R01227, EC 3.1.3.5). Catalysed by 5'-nucleotidase: NT5M, NT5C1A, NT5C1B, NT5C2, NT5C, NT5DC4; 5'-nucleotidase: NT5E.
Step 2: Guanosine <=> Guanine. Guanosine + Orthophosphate <=> Guanine + alpha-D-Ribose 1-phosphate (R02147, EC 2.4.2.1). Catalysed by purine-nucleoside phosphorylase: PNP; purine-nucleoside/S-methyl-5'-thioadenosine phosphorylase / adenosine deaminase: LACC1.
Step 3: Guanine => Xanthine. Guanine + H2O <=> Xanthine + Ammonia (R01676, EC 3.5.4.3). Catalysed by guanine deaminase: GDA (116756135).
Step 4: Xanthine => Urate. Reaction R02103 (XDH), as in step 7 of module M00958. Alternatively: Reaction R02107 (XDH), as in step 7 of module M00958.

## Deoxyribonucleotide biosynthesis, ADP/GDP/CDP/UDP => dATP/dGTP/dCTP/dUTP (module M00053, complete in this genome)
Step 1: ADP => dADP. dADP + Thioredoxin disulfide + H2O <=> Thioredoxin + ADP (R02017, EC 1.17.4.1). Catalysed by ribonucleoside-diphosphate reductase subunit M1: RRM1 (116758138); ribonucleoside-diphosphate reductase subunit M2: 116757015, RRM2 (116764644), RRM2B (116742643).
Step 2: dADP <=> dATP. ATP + dADP <=> ADP + dATP (R01137, EC 2.7.4.6). Catalysed by nucleoside-diphosphate kinase: NME2, 116745719, NME7, NME6, NME4, NME3; adenylate/nucleoside-diphosphate kinase: AK9.
Step 3: New starting compound: GDP => dGDP. dGDP + Thioredoxin disulfide + H2O <=> GDP + Thioredoxin (R02019, EC 1.17.4.1). Catalysed by ribonucleoside-diphosphate reductase subunit M1: RRM1; ribonucleoside-diphosphate reductase subunit M2: 116757015, RRM2, RRM2B.
Step 4: dGDP <=> dGTP. ATP + dGDP <=> ADP + dGTP (R01857, EC 2.7.4.6). Catalysed by nucleoside-diphosphate kinase: NME2, 116745719, NME7, NME6, NME4, NME3; adenylate/nucleoside-diphosphate kinase: AK9.
Step 5: New starting compound: CDP => dCDP. dCDP + Thioredoxin disulfide + H2O <=> Thioredoxin + CDP (R02024, EC 1.17.4.1). Catalysed by ribonucleoside-diphosphate reductase subunit M1: RRM1; ribonucleoside-diphosphate reductase subunit M2: 116757015, RRM2, RRM2B.
Step 6: dCDP => dCTP. ATP + dCDP <=> ADP + dCTP (R02326, EC 2.7.4.6). Catalysed by nucleoside-diphosphate kinase: NME2, 116745719, NME7, NME6, NME4, NME3; adenylate/nucleoside-diphosphate kinase: AK9.
Step 7: New starting compound: UDP => dUDP. dUDP + Thioredoxin disulfide + H2O <=> Thioredoxin + UDP (R02018, EC 1.17.4.1). Catalysed by ribonucleoside-diphosphate reductase subunit M1: RRM1; ribonucleoside-diphosphate reductase subunit M2: 116757015, RRM2, RRM2B.
Step 8: dUDP => dUTP. ATP + dUDP <=> ADP + dUTP (R02331, EC 2.7.4.6). Catalysed by nucleoside-diphosphate kinase: NME2, 116745719, NME7, NME6, NME4, NME3; adenylate/nucleoside-diphosphate kinase: AK9.

## Further reactions
* Urate => 5-Hydroxyisourate. Urate + Oxygen + H2O <=> 5-Hydroxyisourate + Hydrogen peroxide (R02106, EC 1.7.3.3). Catalysed by urate oxidase: 116759011.
* 5-Hydroxyisourate => 5-Hydroxy-2-oxo-4-ureido-2,5-dihydro-1H-imidazole-5-carboxylate. 5-Hydroxyisourate + H2O <=> 5-Hydroxy-2-oxo-4-ureido-2,5-dihydro-1H-imidazole-5-carboxylate (R06601, EC 3.5.2.17). Catalysed by 5-hydroxyisourate hydrolase: 116744088.
* D-Ribose 5-phosphate => 5-Phospho-alpha-D-ribose 1-diphosphate. ATP + D-Ribose 5-phosphate <=> AMP + 5-Phospho-alpha-D-ribose 1-diphosphate (R01049, EC 2.7.6.1). Catalysed by ribose-phosphate pyrophosphokinase: PRPS2 (116747690), PRPS1 (116747975), PRPS1L1 (116759507).
* 1-(5'-Phosphoribosyl)-5-amino-4-imidazolecarboxamide <=> 5-Amino-4-imidazolecarboxyamide. 1-(5'-Phosphoribosyl)-5-amino-4-imidazolecarboxamide + Diphosphate <=> 5-Amino-4-imidazolecarboxyamide + 5-Phospho-alpha-D-ribose 1-diphosphate (R04378, EC 2.4.2.7). Catalysed by adenine phosphoribosyltransferase: APRT (116743512).
* Hypoxanthine => IMP. IMP + Diphosphate <=> Hypoxanthine + 5-Phospho-alpha-D-ribose 1-diphosphate (R01132, EC 2.4.2.8). Catalysed by hypoxanthine phosphoribosyltransferase: 116743479, 116759689, 116760262, 116747992, 116762130, 116756734.
* Adenine <=> Deoxyadenosine. Deoxyadenosine + Orthophosphate <=> Adenine + 2-Deoxy-D-ribose 1-phosphate (R02557, EC 2.4.2.1). Catalysed by purine-nucleoside phosphorylase: PNP.
* Deoxyadenosine => dAMP. ATP + Deoxyadenosine <=> ADP + dAMP (R02089, EC 2.7.1.76). Catalysed by deoxycitidine/deoxyadenosine/deoxyguanosine kinase: DCK (116754165).
* dAMP <=> dADP. ATP + dAMP <=> ADP + dADP (R01547, EC 2.7.4.3). Catalysed by adenylate kinase: AK8, 116748937, AK7, AK1, AK4, AK2, 116750611, AK5; adenylate kinase: 116755779, AK6; adenylate/nucleoside-diphosphate kinase: AK9.
* dAMP <=> Deoxyadenosine. dAMP + H2O <=> Deoxyadenosine + Orthophosphate (R02088, EC 3.1.3.5, 3.1.3.89). Catalysed by 5'-nucleotidase: NT5M, NT5C1A, NT5C1B, NT5C2, NT5C, NT5DC4; 5'-deoxynucleotidase: HDDC2 (116763728); 5'-nucleotidase: NT5E.
* Deoxyadenosine => Deoxyinosine. Deoxyadenosine + H2O <=> Deoxyinosine + Ammonia (R02556, EC 3.5.4.4). Catalysed by adenosine deaminase: ADA; adenosine deaminase CECR1: ADA2.
* Deoxyinosine <=> Hypoxanthine. Deoxyinosine + Orthophosphate <=> Hypoxanthine + 2-Deoxy-D-ribose 1-phosphate (R02748, EC 2.4.2.1). Catalysed by purine-nucleoside phosphorylase: PNP.
* Adenine => 8-Hydroxyadenine. Adenine + NAD+ + H2O <=> 8-Hydroxyadenine + NADH + H+ (R12987, EC 1.17.1.4). Catalysed by xanthine dehydrogenase/oxidase: XDH.
* 8-Hydroxyadenine => 2,8-Dihydroxyadenine. 8-Hydroxyadenine + NAD+ + H2O <=> 2,8-Dihydroxyadenine + NADH + H+ (R12988, EC 1.17.1.4). Catalysed by xanthine dehydrogenase/oxidase: XDH.
* 8-Hydroxyadenine => 2,8-Dihydroxyadenine. 8-Hydroxyadenine + H2O + Oxygen <=> 2,8-Dihydroxyadenine + Hydrogen peroxide (R12990, EC 1.17.3.2). Catalysed by xanthine dehydrogenase/oxidase: XDH.
* Adenine => 8-Hydroxyadenine. Adenine + H2O + Oxygen <=> 8-Hydroxyadenine + Hydrogen peroxide (R12989, EC 1.17.3.2). Catalysed by xanthine dehydrogenase/oxidase: XDH.
* AMP <=> Adenine. AMP + Diphosphate <=> Adenine + 5-Phospho-alpha-D-ribose 1-diphosphate (R00190, EC 2.4.2.7). Catalysed by adenine phosphoribosyltransferase: APRT.
* Adenosine <=> AMP. ATP + Adenosine <=> ADP + AMP (R00185, EC 2.7.1.20). Catalysed by adenosine kinase: ADK (116741783).
* Adenosine <=> Adenine. Adenosine + Orthophosphate <=> Adenine + alpha-D-Ribose 1-phosphate (R01561, EC 2.4.2.1). Catalysed by purine-nucleoside phosphorylase: PNP; purine-nucleoside/S-methyl-5'-thioadenosine phosphorylase / adenosine deaminase: LACC1.
* Xanthine => Xanthosine 5'-phosphate. Xanthosine 5'-phosphate + Diphosphate <=> Xanthine + 5-Phospho-alpha-D-ribose 1-diphosphate (R02142, EC 2.4.2.8). Catalysed by hypoxanthine phosphoribosyltransferase: 116743479, 116759689, 116760262, 116747992, 116762130, 116756734.
* Xanthosine 5'-phosphate => Xanthosine. Xanthosine 5'-phosphate + H2O <=> Xanthosine + Orthophosphate (R02719, EC 3.1.3.5). Catalysed by 5'-nucleotidase: NT5M, NT5C1A, NT5C1B, NT5C2, NT5C, NT5DC4; 5'-nucleotidase: NT5E.
* Xanthosine <=> Xanthine. Xanthosine + Orthophosphate <=> Xanthine + alpha-D-Ribose 1-phosphate (R02297, EC 2.4.2.1). Catalysed by purine-nucleoside phosphorylase: PNP.
* ADP => AMP. ADP + H2O <=> AMP + Orthophosphate (R00122, EC 3.6.1.5). Catalysed by apyrase: ENTPD3 (116761890), ENTPD8 (116756002), ENTPD1 (116741213).
* P1,P4-Bis(5'-adenosyl)tetraphosphate => ATP. P1,P4-Bis(5'-adenosyl)tetraphosphate + H2O <=> ATP + AMP (R00184, EC 3.6.1.17). Catalysed by bis(5'-nucleosidyl)-tetraphosphatase: NUDT2 (116754929).
* ATP => ADP. ATP + H2O <=> ADP + Orthophosphate (R00086, EC 3.6.1.15, 3.6.1.5, 3.6.1.-). Catalysed by adenosinetriphosphatase: ENTPD2 (116756158); apyrase: ENTPD3, ENTPD8, ENTPD1; nucleoside-triphosphatase: NTPCR (116741605).
* ATP => AMP. ATP + H2O <=> AMP + Diphosphate (R00087, EC 3.6.1.9). Catalysed by ectonucleotide pyrophosphatase/phosphodiesterase family member 1/3: ENPP3 (116763516), ENPP1 (116763651).
* ATP => 3',5'-Cyclic AMP. ATP <=> 3',5'-Cyclic AMP + Diphosphate (R00089, EC 4.6.1.1). Catalysed by adenylate cyclase 1: ADCY1 (116759445); adenylate cyclase 2: ADCY2 (116752275); adenylate cyclase 3: ADCY3 (116764233); adenylate cyclase 4: ADCY4 (116749116); adenylate cyclase 5: ADCY5 (116753224); adenylate cyclase 6: ADCY6 (116760787); adenylate cyclase 7: ADCY7 (116744731); adenylate cyclase 8: ADCY8 (116742406); adenylate cyclase 9: ADCY9 (116740403); adenylate cyclase 10: 116762679, ADCY10 (116759017).
* 3',5'-Cyclic AMP => AMP. 3',5'-Cyclic AMP + H2O <=> AMP (R00191, EC 3.1.4.17, 3.1.4.53). Catalysed by cAMP-specific phosphodiesterase 4: PDE4B (116750878), PDE4D (116751251), PDE4A (116751469), PDE4C (116752088); cGMP-inhibited 3',5'-cyclic phosphodiesterase B: PDE3B (116758554); dual 3',5'-cyclic-AMP and -GMP phosphodiesterase 11: PDE11A (116756698); calcium/calmodulin-dependent 3',5'-cyclic nucleotide phosphodiesterase: PDE1B (116759999), PDE1A (116756887), PDE1C (116759526); cGMP-dependent 3',5'-cyclic phosphodiesterase: PDE2A (116758120); high affinity cAMP-specific 3',5'-cyclic phosphodiesterase 7: PDE7B (116763611), PDE7A (116742396); high affinity cAMP-specific and IBMX-insensitive 3',5'-cyclic phosphodiesterase 8: PDE8A (116746651), 116740856, PDE8B (116750827); cAMP and cAMP-inhibited cGMP 3',5'-cyclic phosphodiesterase 10: PDE10A (116763464); cGMP-inhibited 3',5'-cyclic phosphodiesterase A: PDE3A (116760961).
* GMP => IMP. IMP + Ammonia + NADP+ <=> GMP + NADPH + H+ (R01134, EC 1.7.1.7). Catalysed by GMP reductase: GMPR (116761612), GMPR2 (116748726).
* Guanine => GMP. GMP + Diphosphate <=> Guanine + 5-Phospho-alpha-D-ribose 1-diphosphate (R01229, EC 2.4.2.8). Catalysed by hypoxanthine phosphoribosyltransferase: 116743479, 116759689, 116760262, 116747992, 116762130, 116756734.
* GDP => GMP. GDP + H2O <=> GMP + Orthophosphate (R00328, EC 3.6.1.5, 3.6.1.6). Catalysed by apyrase: ENTPD3, ENTPD8, ENTPD1; ectonucleoside triphosphate diphosphohydrolase 5/6: ENTPD5 (116748373), ENTPD6 (116740561); soluble calcium-activated nucleotidase 1: CANT1 (116745867); ectonucleoside triphosphate diphosphohydrolase 4: ENTPD4 (116755291).
* dGTP => dGMP. dGTP + H2O <=> dGMP + Diphosphate (R01855, EC 3.6.1.-). Catalysed by XTP/dITP diphosphohydrolase: ITPA (116739874).
* dGMP <=> Deoxyguanosine. dGMP + H2O <=> Deoxyguanosine + Orthophosphate (R01968, EC 3.1.3.5, 3.1.3.89). Catalysed by 5'-nucleotidase: NT5M, NT5C1A, NT5C1B, NT5C2, NT5C, NT5DC4; 5'-deoxynucleotidase: HDDC2; 5'-nucleotidase: NT5E.
* Deoxyguanosine <=> dGMP. ATP + Deoxyguanosine <=> ADP + dGMP (R01967, EC 2.7.1.113). Catalysed by deoxycitidine/deoxyadenosine/deoxyguanosine kinase: DCK; deoxyguanosine kinase: DGUOK (116764458).
* dGMP <=> dGDP. ATP + dGMP <=> ADP + dGDP (R02090, EC 2.7.4.8). Catalysed by guanylate kinase: 116738984.
* N6-Succino-2-amino-2'-deoxyadenylate => dZMP. N6-Succino-2-amino-2'-deoxyadenylate <=> dZMP + Fumarate (R12851, EC 4.3.2.2). Catalysed by adenylosuccinate lyase: ADSL.
* dZMP => dZDP. dZMP + ATP <=> dZDP + ADP (R12852, EC 2.7.4.8). Catalysed by guanylate kinase: 116738984.
* dZDP => dZTP. dZDP + ATP <=> dZTP + ADP (R12853, EC 2.7.4.6). Catalysed by nucleoside-diphosphate kinase: NME2, 116745719, NME7, NME6, NME4, NME3.
* Deoxyguanosine <=> Guanine. Deoxyguanosine + Orthophosphate <=> Guanine + 2-Deoxy-D-ribose 1-phosphate (R01969, EC 2.4.2.1). Catalysed by purine-nucleoside phosphorylase: PNP.
* GTP => GDP. GTP + H2O <=> GDP + Orthophosphate (R00335, EC 3.6.1.5). Catalysed by apyrase: ENTPD3, ENTPD8, ENTPD1.
* GTP => GMP. GTP + H2O <=> GMP + Diphosphate (R00426, EC 3.6.1.9). Catalysed by ectonucleotide pyrophosphatase/phosphodiesterase family member 1/3: ENPP3, ENPP1.
* Guanosine 3'-diphosphate 5'-triphosphate <=> Guanosine 3',5'-bis(diphosphate). Guanosine 3'-diphosphate 5'-triphosphate + H2O <=> Guanosine 3',5'-bis(diphosphate) + Orthophosphate (R03409, EC 3.6.1.11). Catalysed by exopolyphosphatase: PRUNE1 (116763240).
* Guanosine 3',5'-bis(diphosphate) <=> GDP. Guanosine 3',5'-bis(diphosphate) + H2O <=> GDP + Diphosphate (R00336, EC 3.1.7.2). Catalysed by guanosine-3',5'-bis(diphosphate) 3'-pyrophosphohydrolase: HDDC3 (116747566).
* GTP => 3',5'-Cyclic GMP. GTP <=> 3',5'-Cyclic GMP + Diphosphate (R00434, EC 4.6.1.1, 4.6.1.2). Catalysed by adenylate cyclase 1: ADCY1; adenylate cyclase 2: ADCY2; adenylate cyclase 3: ADCY3; adenylate cyclase 4: ADCY4; adenylate cyclase 5: ADCY5; adenylate cyclase 6: ADCY6; adenylate cyclase 7: ADCY7; adenylate cyclase 8: ADCY8; adenylate cyclase 9: ADCY9; adenylate cyclase 10: 116762679, ADCY10; guanylate cyclase soluble subunit alpha: GUCY1A1 (116754631), GUCY1A2 (116758831); guanylate cyclase soluble subunit beta: GUCY1B1 (116754691), 116742926; heat-stable enterotoxin receptor: GUCY2C (116761233); guanylate cyclase 2D/E: GUCY2D (116746475); guanylate cyclase 2F: GUCY2F (116747159); atrial natriuretic peptide receptor 1: NPR1 (116763973); atrial natriuretic peptide receptor 2: NPR2 (116755736).
* 3',5'-Cyclic GMP => GMP. 3',5'-Cyclic GMP + H2O <=> GMP (R01234, EC 3.1.4.17, 3.1.4.35). Catalysed by rod cGMP-specific 3',5'-cyclic phosphodiesterase subunit alpha: PDE6A (116751319); cGMP-inhibited 3',5'-cyclic phosphodiesterase B: PDE3B; dual 3',5'-cyclic-AMP and -GMP phosphodiesterase 11: PDE11A; calcium/calmodulin-dependent 3',5'-cyclic nucleotide phosphodiesterase: PDE1B, PDE1A, PDE1C; rod cGMP-specific 3',5'-cyclic phosphodiesterase subunit beta: PDE6B (116754240); cone cGMP-specific 3',5'-cyclic phosphodiesterase subunit alpha': PDE6C (116741686); retinal rod rhodopsin-sensitive cGMP 3',5'-cyclic phosphodiesterase subunit delta: 116749479, PDE6D (116757136); retinal rod rhodopsin-sensitive cGMP 3',5'-cyclic phosphodiesterase subunit gamma: PDE6G (116746121); retinal cone rhodopsin-sensitive cGMP 3',5'-cyclic phosphodiesterase subunit gamma: PDE6H (116760911); high affinity cGMP-specific 3',5'-cyclic phosphodiesterase 9: PDE9A (116753648); cGMP-specific 3',5'-cyclic phosphodiesterase: PDE5A (116754514); cGMP-dependent 3',5'-cyclic phosphodiesterase: PDE2A; cAMP and cAMP-inhibited cGMP 3',5'-cyclic phosphodiesterase 10: PDE10A; cGMP-inhibited 3',5'-cyclic phosphodiesterase A: PDE3A.
* GTP => P1,P4-Bis(5'-guanosyl) tetraphosphate. P1,P4-Bis(5'-guanosyl) tetraphosphate + H2O <=> GTP + GMP (R01232, EC 3.6.1.17). Catalysed by bis(5'-nucleosidyl)-tetraphosphatase: NUDT2.
* P1,P3-Bis(5'-adenosyl) triphosphate => ADP. P1,P3-Bis(5'-adenosyl) triphosphate + H2O <=> ADP + AMP (R00187, EC 3.6.1.29). Catalysed by bis(5'-adenosyl)-triphosphatase: FHIT (116762496); ectonucleotide pyrophosphatase/phosphodiesterase family member 4: ENPP4 (116761629).
* ITP => IDP. ITP + H2O <=> IDP + Orthophosphate (R00719, EC 3.6.1.5). Catalysed by apyrase: ENTPD3, ENTPD8, ENTPD1.
* IDP <=> ITP. ATP + IDP <=> ADP + ITP (R00722, EC 2.7.4.6). Catalysed by nucleoside-diphosphate kinase: NME2, 116745719, NME7, NME6, NME4, NME3; adenylate/nucleoside-diphosphate kinase: AK9.
* ITP => IMP. ITP + H2O <=> IMP + Diphosphate (R00720, EC 3.6.1.66). Catalysed by XTP/dITP diphosphohydrolase: ITPA.
* IDP => IMP. IDP + H2O <=> IMP + Orthophosphate (R00961, EC 3.6.1.5, 3.6.1.6, 3.6.1.64). Catalysed by apyrase: ENTPD3, ENTPD8, ENTPD1; ectonucleoside triphosphate diphosphohydrolase 5/6: ENTPD5, ENTPD6; soluble calcium-activated nucleotidase 1: CANT1; ectonucleoside triphosphate diphosphohydrolase 4: ENTPD4; U8 snoRNA-decapping enzyme: NUDT16 (116752825).
* ADP-ribose => D-Ribose 5-phosphate. ADP-ribose + H2O <=> AMP + D-Ribose 5-phosphate (R01054, EC 3.6.1.13, 3.6.1.53). Catalysed by manganese-dependent ADP-ribose/CDP-alcohol diphosphatase: ADPRM (116745527); ADP-ribose diphosphatase / 8-oxo-dGDP phosphatase / ADP-D-ribose pyrophosphorylase: NUDT5 (116749766); ADP-ribose diphosphatase: NUDT9 (116754207).
* alpha-D-Ribose 1-phosphate <=> D-Ribose 5-phosphate (R01057, EC 5.4.2.2, 5.4.2.7). Catalysed by phosphoglucomutase: PGM1 (116762233); phosphoglucomutase / phosphopentomutase: PGM2 (116754152).
* P1,P4-Bis(5'-xanthosyl) tetraphosphate => XTP. P1,P4-Bis(5'-xanthosyl) tetraphosphate + H2O <=> XTP + Xanthosine 5'-phosphate (R02805, EC 3.6.1.17). Catalysed by bis(5'-nucleosidyl)-tetraphosphatase: NUDT2.
* XTP => Xanthosine 5'-phosphate. XTP + H2O <=> Xanthosine 5'-phosphate + Diphosphate (R02720, EC 3.6.1.66). Catalysed by XTP/dITP diphosphohydrolase: ITPA.
* dIDP <=> dITP. ATP + dIDP <=> ADP + dITP (R03530, EC 2.7.4.6). Catalysed by nucleoside-diphosphate kinase: NME2, 116745719, NME7, NME6, NME4, NME3; adenylate/nucleoside-diphosphate kinase: AK9.
* dITP => 2'-Deoxyinosine 5'-phosphate. dITP + H2O <=> 2'-Deoxyinosine 5'-phosphate + Diphosphate (R03531, EC 3.6.1.66). Catalysed by XTP/dITP diphosphohydrolase: ITPA.
* dIDP => 2'-Deoxyinosine 5'-phosphate. dIDP + H2O <=> 2'-Deoxyinosine 5'-phosphate + Orthophosphate (R10235, EC 3.6.1.64). Catalysed by U8 snoRNA-decapping enzyme: NUDT16.
* Sulfate => Adenylyl sulfate. ATP + Sulfate <=> Diphosphate + Adenylyl sulfate (R00529, EC 2.7.7.4). Catalysed by 3'-phosphoadenosine 5'-phosphosulfate synthase: PAPSS1 (116754324), PAPSS2 (116741816).
* Adenylyl sulfate => 3'-Phosphoadenylyl sulfate. ATP + Adenylyl sulfate <=> ADP + 3'-Phosphoadenylyl sulfate (R00509, EC 2.7.1.25). Catalysed by 3'-phosphoadenosine 5'-phosphosulfate synthase: PAPSS1, PAPSS2.

## Compounds on the reference map, across all species
ATP; ADP; CO2; Ammonia; AMP; GDP; Glycine; DNA; GTP; RNA; Glyoxylate; 3'-Phosphoadenylyl sulfate; Adenosine 3',5'-bisphosphate; Sulfate; L-Glutamine; ITP; Urea; IDP; D-Ribose 5-phosphate; 5-Phospho-alpha-D-ribose 1-diphosphate; IMP; dATP; GMP; Adenine; Carbamoyl phosphate; dADP; Oxalate; Adenosine; Adenylyl sulfate; Guanine; Hypoxanthine; dGTP; HCO3-; Inosine; ADP-ribose; Deoxyguanosine; dAMP; dGDP; dGMP; Urate; Xanthine; Guanosine; Allantoate; Deoxyadenosine; 3',5'-Cyclic AMP; (S)-Ureidoglycolate; alpha-D-Ribose 1-phosphate; Xanthosine 5'-phosphate; XTP; Oxalureate; 3',5'-Cyclic GMP; Guanosine 3',5'-bis(diphosphate); P1,P4-Bis(5'-adenosyl)tetraphosphate; P1,P4-Bis(5'-guanosyl) tetraphosphate; dIDP; dITP; 3'-AMP; Oxamate; Xanthosine; (S)-Ureidoglycine; (R)(-)-Allantoin; (S)-Allantoin; 2',3'-Cyclic AMP; N-Formiminoglycine; 5-Phosphoribosylamine; Aminoimidazole ribotide; Adenosine tetraphosphate; Inosine 5'-tetraphosphate; N6-(1,2-Dicarboxyethyl)-AMP; 5'-Phosphoribosylglycinamide; 5-Amino-4-imidazolecarboxyamide; 5'-Phosphoribosyl-N-formylglycinamide; P1,P4-Bis(5'-xanthosyl) tetraphosphate; Guanosine 3'-diphosphate 5'-triphosphate; 2-(Formamido)-N1-(5'-phosphoribosyl)acetamidine; 1-(5'-Phosphoribosyl)-5-amino-4-imidazolecarboxamide; 1-(5'-Phosphoribosyl)-5-formamido-4-imidazolecarboxamide; 1-(5-Phospho-D-ribosyl)-5-amino-4-imidazolecarboxylate; 1-(5'-Phosphoribosyl)-5-amino-4-(N-succinocarboxamide)-imidazole; 5-Aminoimidazole; Deoxyinosine; Urate-3-ribonucleoside; 5-Ureido-4-imidazole carboxylate; 5-Amino-4-imidazole carboxylate; Acetyl adenylate; Guanosine 3'-phosphate; 2',3'-Cyclic GMP; Imidazolone; 2'-Deoxyinosine 5'-phosphate; P1,P3-Bis(5'-adenosyl) triphosphate; 5'-Benzoylphosphoadenosine; 5'-Butyrylphosphoinosine; 5-Hydroxyisourate; 5-Hydroxy-2-oxo-4-ureido-2,5-dihydro-1H-imidazole-5-carboxylate; 5-Carboxyamino-1-(5-phospho-D-ribosyl)imidazole; N6-Succino-2-amino-2'-deoxyadenylate; dZMP; dZDP; dZTP; 8-Hydroxyadenine; 2,8-Dihydroxyadenine

## Modules complete in this genome
* De novo purine biosynthesis, PRPP + glutamine => IMP (M00048)
* Adenine ribonucleotide biosynthesis, IMP => ADP,ATP (M00049)
* Guanine ribonucleotide biosynthesis, IMP => GDP,GTP (M00050)
* Deoxyribonucleotide biosynthesis, ADP/GDP/CDP/UDP => dATP/dGTP/dCTP/dUTP (M00053)
* PRPP biosynthesis, ribose-5P => PRPP (M00005)
* Guanine ribonucleotide degradation, GMP => Urate (M00959)
* Adenine ribonucleotide degradation, AMP => Urate (M00958)

## Related pathways
* Pentose phosphate pathway; Arginine biosynthesis; Alanine, aspartate and glutamate metabolism; Glycine, serine and threonine metabolism; Histidine metabolism; Glyoxylate and dicarboxylate metabolism; Thiamine metabolism; Riboflavin metabolism; Folate biosynthesis
